Pathway: map04900 - Cotesia glomerata
KEGG pathway cglo04900
Organism: Cotesia glomerata (Eukaryotes > Animals > Insects > Hymenoptera)
The steps and any description are KEGG's general ones. This genome's genes are matched to them by orthology.
Only part of this genome's gene assignments is listed here.

[Genes]
* Dhpr (123262598): dihydropteridine reductase [K00357; EC 1.5.1.34]
* ple (123266818): tyrosine 3-monooxygenase [K00501; EC 1.14.16.2]
* Pi3K92E (123259761): phosphatidylinositol-4,5-bisphosphate 3-kinase catalytic subunit alpha/beta/delta [K00922; EC 2.7.1.153]
* 123267656: lipase 1-like [K01052; EC 3.1.1.13]
* 123272060: lipase 3-like [K01052; EC 3.1.1.13]
* 123261175: proprotein convertase subtilisin/kexin type 1 [K01359; EC 3.4.21.93]
* Pu (123260092): GTP cyclohydrolase IA [K01495; EC 3.5.4.16]
* 123274690: aromatic-L-amino-acid decarboxylase-like [K01593; EC 4.1.1.28, 4.1.1.105]
* purple (123270338): 6-pyruvoyltetrahydropterin/6-carboxytetrahydropterin synthase [K01737; EC 4.2.3.12, 4.1.2.50]
* Pi3K21B (123259870): phosphoinositide-3-kinase regulatory subunit alpha/beta/delta [K02649]
* 123263191: glycogen synthase kinase 3 beta [K03083; EC 2.7.11.26]
* 123271758: heat shock protein 68-like [K03283]
* Dop2R (123263066): dopamine receptor D2 [K04145]
* ETHR (123262886): growth hormone secretagogue receptor [K04284]
* Ggamma1 (123271761): guanine nucleotide-binding protein G(I)/G(S)/G(O) subunit gamma-12 [K04347]
* Dsor1 (123259268): dual specificity mitogen-activated protein kinase kinase dSOR1 [K04368; EC 2.7.12.2]
* rl (123265643): mitogen-activated protein kinase 1 [K04371; EC 2.7.11.24]
* crc (123274647): cyclic AMP-dependent transcription factor ATF-4 [K04374]
* hop (123265264): tyrosine-protein kinase hopscotch-like [K04447; EC 2.7.10.2]
* Jra (123263167): transcription factor AP-1 [K04448]
* 123269612: LOW QUALITY PROTEIN: RAC-gamma serine/threonine-protein kinase-like [K04456; EC 2.7.11.1]
* 123260998: E1A/CREB-binding protein [K04498; EC 2.3.1.48]
* Med (123263514): mothers against decapentaplegic homolog 4 [K04501]
* Galphao (123259193): guanine nucleotide-binding protein G(o) subunit alpha [K04534]
* Gbeta13F (123269429): guanine nucleotide-binding protein G(I)/G(S)/G(T) subunit beta-1 [K04536]
* Gbeta5 (123265352): guanine nucleotide-binding protein subunit beta-5 [K04539]
* Ggamma30A (123269843): guanine nucleotide-binding protein G(I)/G(S)/G(O) subunit gamma-13 [K04547]
* Dh44-R1 (123264996): corticotropin releasing hormone receptor 1 [K04578]
* Galphai (123259549): guanine nucleotide-binding protein G(i) subunit alpha [K04630]
* Galphas (123275042): guanine nucleotide-binding protein G(s) subunit alpha [K04632]
* Galphaq (123265780): guanine nucleotide-binding protein G(q) subunit alpha [K04634]
* Smr (123271980): nuclear receptor co-repressor 1 [K04650]
* sax (123267018): activin receptor type-1 [K04675; EC 2.7.11.30]
* Ca-alpha1D (123268477): voltage-dependent calcium channel L type alpha-1D [K04851]
* slo (123265791): potassium large conductance calcium-activated channel subfamily M alpha member 1 [K04936]
* Trpgamma (123266947): transient receptor potential-gamma protein isoform X1 [K04967]
* Rdl (123266811): gamma-aminobutyric acid receptor subunit beta [K05181]
* 123259263: glutamate receptor 1-like isoform X1 [K05197]
* GluRIB (123266809): glutamate receptor 3 [K05199]
* Nmdar1 (123271206): glutamate receptor ionotropic, NMDA 1 [K05208]
* 123260588: glutamate receptor ionotropic, NMDA 3A [K05213]
* 123261982: arginine vasopressin [K05242]
* CrebB (123265870): cyclic AMP-responsive element-binding protein 1 isoform X1 [K05870]
* HDAC1 (123263048): histone deacetylase 1/2 [K06067; EC 3.5.1.98]
* Hsl (123274188): hormone-sensitive lipase [K07188; EC 3.1.1.79]
* SREBP (123271338): sterol regulatory element-binding transcription factor 1 [K07197]
* Tor (123274205): serine/threonine-protein kinase mTOR [K07203; EC 2.7.11.1]
* 123259542: tubulin beta chain-like [K07375]
* 123275199: tubulin beta chain-like [K07375]
* 123275200: tubulin beta chain-like [K07375]
* Adcy2 (123264131): adenylate cyclase 2 [K08042; EC 4.6.1.1]
* Ac3 (123262566): adenylate cyclase 3 [K08043; EC 4.6.1.1]
* 123261671: adenylate cyclase 5 [K08045; EC 4.6.1.1]
* Adcy8 (123261994): adenylate cyclase 8 [K08048; EC 4.6.1.1]
* Ac13E (123272289): adenylate cyclase 9 [K08049; EC 4.6.1.1]
* kar (123268806): MFS transporter, MCT family, solute carrier family 16 (monocarboxylic acid transporters), member 10 [K08187]
* Hr38 (123264071): nuclear receptor subfamily 4 group A member 2 [K08558]
* 123271274: early growth response protein 1 [K09203]
* 123263919: homeobox protein Nkx-2.1 [K09342]
* Lim3 (123272460): LIM homeobox protein 3/4 [K09374]
* 123260969: forkhead box protein L [K09405]
* CycD (123272290): G1/S-specific cyclin-D2 [K10151]
* Stat92E (123263507): signal transducer and activator of transcription 5B [K11224]
* 123272974: nuclear receptor coactivator 2 [K11255]
* put (123273855): activin receptor type-2B [K13596; EC 2.7.11.30]
* 123275030: scavenger receptor class B, member 1 [K13885]
* MED1 (123270201): mediator of RNA polymerase II transcription subunit 1 [K15144]
* chico (123268301): insulin receptor substrate 1 [K16172]
* 123261785: GATA-binding protein 2 [K17894]
* 123268382: transcription factor SOX9 (SOX group E) [K18435]
* Actbeta (123269160): inhibin beta B chain [K22687]
* Smox (123273047): mothers against decapentaplegic homolog 3 [K23605]
